# Pentose and glucuronate interconversions - Cupriavidus pauculus
KEGG pathway cpau00040
Organism: Cupriavidus pauculus (Prokaryotes > Bacteria > Betaproteobacteria > Cupriavidus)
Projected from a reference pathway through KEGG orthologs, so not all of it need apply to this organism.
Class: Metabolism > Carbohydrate metabolism

## Reactions
- UDP-glucose <=> UDP-glucuronate. UDP-glucose + H2O + 2 NAD+ <=> UDP-glucuronate + 2 NADH + 2 H+ (R00286, EC 1.1.1.22). Catalysed by UDPglucose 6-dehydrogenase: EHF44_01995.
- D-Glucose 1-phosphate => UDP-glucose. UTP + D-Glucose 1-phosphate <=> Diphosphate + UDP-glucose (R00289, EC 2.7.7.9). Catalysed by UTP--glucose-1-phosphate uridylyltransferase: galU (EHF44_09865).
- D-Fructuronate <=> D-Mannonate. D-Mannonate + NAD+ <=> D-Fructuronate + NADH + H+ (R02454, EC 1.1.1.57). Catalysed by fructuronate reductase: EHF44_13030.
- D-Mannonate <=> 2-Dehydro-3-deoxy-D-gluconate. D-Mannonate <=> 2-Dehydro-3-deoxy-D-gluconate + H2O (R05606, EC 4.2.1.8). Catalysed by mannonate dehydratase: EHF44_13035.
- 2,5-Dioxopentanoate => 2-Oxoglutarate. 2,5-Dioxopentanoate + NADP+ + H2O <=> 2-Oxoglutarate + NADPH + H+ (R00264, EC 1.2.1.26). Catalysed by 2,5-dioxopentanoate dehydrogenase: EHF44_18220.
- 2,5-Dioxopentanoate => 2-Oxoglutarate. 2,5-Dioxopentanoate + NAD+ + H2O <=> 2-Oxoglutarate + NADH + H+ (R11768, EC 1.2.1.-). Catalysed by alpha-ketoglutaric semialdehyde dehydrogenase: EHF44_22505, EHF44_26130.
- D-Ribulose 5-phosphate <=> D-Xylulose 5-phosphate (R01529, EC 5.1.3.1). Catalysed by ribulose-phosphate 3-epimerase: EHF44_07465.

## Compounds on the reference map, across all species
Pyruvate; 2-Oxoglutarate; UDP-glucose; D-Glucose 1-phosphate; Glycerone phosphate; Glycerol; UDP-glucuronate; D-Xylose; D-Glucuronate; D-Ribulose 5-phosphate; 2-Dehydro-3-deoxy-D-gluconate; D-Arabinose; D-Xylulose 5-phosphate; L-Arabinose; Glycolaldehyde; D-Ribulose; D-Xylulose; L-Xylulose; D-Galacturonate; Xylitol; 2,5-Dioxopentanoate; Pectate; Ribitol; D-Lyxose; D-Xylonate; L-Ribulose; D-Mannonate; L-Arabitol; D-Tagaturonate; 3-Dehydro-L-gulonate; Pectin; CDP-ribitol; L-Gulonate; D-Altronate; D-Fructuronate; D-Ribitol 5-phosphate; L-Ribulose 5-phosphate; L-Lyxose; D-Arabitol; D-Xylonolactone; Digalacturonate; L-Glyceraldehyde; D-Xylono-1,4-lactone; beta-D-Glucuronoside; L-Xylulose 5-phosphate; 2-Dehydro-3-deoxy-D-xylonate; 5-Dehydro-4-deoxy-D-glucuronate; (4S)-4,6-Dihydroxy-2,5-dioxohexanoate; (4R,5S)-4,5,6-Trihydroxy-2,3-dioxohexanoate; D-Glucuronate 1-phosphate; L-Xylonate; L-Lyxonate; 4-(4-Deoxy-alpha-D-gluc-4-enuronosyl)-D-galacturonate; L-Xylulose 1-phosphate; 3-Dehydro-L-gulonate 6-phosphate; L-Galactonate; 2-Dehydro-3-deoxy-L-galactonate; D-Ribulose 1-phosphate; 4-Deoxy-L-threo-hex-4-enopyranuronate

## Related pathways
- Glycolysis / Gluconeogenesis; Citrate cycle (TCA cycle); Pentose phosphate pathway; Galactose metabolism; Ascorbate and aldarate metabolism; Starch and sucrose metabolism; Amino sugar and nucleotide sugar metabolism; Glycerolipid metabolism; Inositol phosphate metabolism; Riboflavin metabolism
